Pentose and glucuronate interconversions - Brumicola nitratireducens
KEGG pathway gni00040
Organism: Brumicola nitratireducens (Prokaryotes > Bacteria > other Gammaproteobacteria > Brumicola)
Derived from the reference map by orthology, which does not show that the pathway is active here.
Class: Metabolism > Carbohydrate metabolism

## Reactions
- UDP-glucose <=> UDP-glucuronate. UDP-glucose + H2O + 2 NAD+ <=> UDP-glucuronate + 2 NADH + 2 H+ (R00286, EC 1.1.1.22). Catalysed by UDPglucose 6-dehydrogenase: ugd (GNIT_2481).
- D-Glucose 1-phosphate => UDP-glucose. UTP + D-Glucose 1-phosphate <=> Diphosphate + UDP-glucose (R00289, EC 2.7.7.9). Catalysed by UTP--glucose-1-phosphate uridylyltransferase: GNIT_2480.
- D-Ribulose 5-phosphate <=> D-Xylulose 5-phosphate (R01529, EC 5.1.3.1). Catalysed by ribulose-phosphate 3-epimerase: rpe (GNIT_0460).
